A KEGG organism pathway
Organism: Rhynchophorus ferrugineus (red palm weevil) (Eukaryotes > Animals > Insects > Coleoptera)
The steps and any description are KEGG's general ones. This genome's genes are matched to them by orthology.

Genes
Efa1 (143197103): elongation factor 1-alpha [K03231]
143202939: elongation factor 1-alpha-like [K03231]
Nmd3 (143189970): 60S ribosomal export protein NMD3 [K07562]
Ran (143199705): (RefSeq) RAN, member RAS oncogene family [K07936]
Mgtor (143198512): nucleoprotein TPR [K09291]
lwr (143194782): ubiquitin-conjugating enzyme E2 I [K10577]
Sumo (143198664): small ubiquitin-related modifier [K12160]
143204044: E3 SUMO-protein ligase RanBP2 [K12172; EC 2.3.2.-]
Hel25E (143202371): (RefSeq) ATP-dependent RNA helicase 25E [K12812; EC 5.6.2.7]
tsu (143195786): (RefSeq) 40S ribosomal protein S12 homolog tsunagi [K12876]
Hpr1 (143206737): (RefSeq) THO complex 1-like protein Hpr1 [K12878]
tho2 (143193388): (RefSeq) THO complex subunit 2-like protein [K12879]
tex (143203963): (RefSeq) THO complex 3 homolog tex [K12880]
143190355: aly/REF export factor 2-like [K12881]
143190356: THO complex subunit 4-like [K12881]
Ref1 (143190757): aly/REF export factor 2-like [K12881]
143192010: aly/REF export factor 2-like [K12881]
143192011: aly/REF export factor 2-like [K12881]
143192012: aly/REF export factor 2-like [K12881]
143192013: aly/REF export factor 2-like [K12881]
Cbp80 (143195273): (RefSeq) nuclear cap-binding protein subunit 1 [K12882]
Cbp20 (143203007): (RefSeq) cap binding protein 20 [K12883]
143195394: eukaryotic initiation factor 4A-III [K13025; EC 5.6.2.7]
Pnn (143195830): (RefSeq) desmosome associated protein-like protein pinnin [K13114]
Snup (143197988): (RefSeq) snurportin-1 [K13151]
thoc5 (143203492): (RefSeq) THO complex subunit 5 [K13174]
thoc6 (143190753): (RefSeq) THO complex subunit 6 isoform X1 [K13175]
thoc7 (143196942): (RefSeq) THO complex subunit 7 [K13176]
Sec13 (143196177): (RefSeq) nuclear pore and COPII coat complex component secretory 13 [K14004]
143204531: nuclear RNA export factor 1-like [K14284]
Nxt1 (143199174): NTF2-related export protein 1/2 [K14285]
Ranbp21 (143191467): (RefSeq) exportin-5-like protein Ranbp21 [K14289]
emb (143191037): (RefSeq) exportin-1 emb [K14290]
Phax (143196471): phosphorylated adapter RNA export protein [K14291]
Fs(2)Ket (143203055): (RefSeq) importin subunit beta Fs(2)Ket isoform X1 [K14293]
Pym (143197947): partner of Y14 and mago [K14294]
Nup50 (143205225): nuclear pore complex protein Nup50 [K14295]
Nup153 (143204094): nuclear pore complex protein Nup153 [K14296]
Nup98-96 (143194169): (RefSeq) nuclear pore complex protein Nup98-96 [K14297]
Rae1 (143194909): (RefSeq) ribonucleic acid export 1 [K14298]
Nup44A (143200966): (RefSeq) nuclear pore complex protein Nup44A [K14299]
Nup133 (143197675): (RefSeq) nuclear pore complex protein Nup133 isoform X1 [K14300]
Nup107 (143199643): (RefSeq) nuclear pore complex protein Nup107 [K14301]
Nup37 (143191400): (RefSeq) nuclear pore complex protein Nup37 [K14302]
Nup160 (143199364): (RefSeq) nuclear pore complex protein Nup160 [K14303]
Nup75 (143204261): (RefSeq) nuclear pore complex protein Nup75 isoform X1 [K14304]
Nup43 (143190177): (RefSeq) nucleoporin 43 [K14305]
Nup62 (143200697): nuclear pore complex protein Nup62 [K14306]
Nup58 (143204907): nucleoporin p58/p45 [K14307]
Nup54 (143192302): nuclear pore complex protein Nup54 [K14308]
143193563: nuclear pore complex protein Nup93 [K14309]
Nup205 (143203935): (RefSeq) nuclear pore complex protein Nup205 [K14310]
Nup188 (143196981): nuclear pore complex protein Nup188 [K14311]
Nup154 (143191609): nuclear pore complex protein Nup155 [K14312]
Nup35 (143202093): nuclear pore complex protein Nup53 [K14313]
Gp210 (143195632): nuclear pore complex protein Nup210 [K14314]
Ndc1 (143195531): nucleoporin NDC1 [K14315]
Nup214 (143202269): nuclear pore complex protein Nup214 [K14317]
RanGAP (143204267): Ran GTPase-activating protein 1 [K14319]
143202432: aladin [K14320]
143201253: nucleoporin-like protein 2 [K14321]
btz (143201593): protein CASC3 [K14323]
Bin1 (143194753): (RefSeq) histone deacetylase complex subunit SAP18 [K14324]
RnpS1 (143204201): RNA-binding protein with serine-rich domain 1 [K14325]
Upf1 (143195288): regulator of nonsense transcripts 1 [K14326; EC 5.6.2.5, 5.6.2.3]
Upf2 (143199146): regulator of nonsense transcripts 2 [K14327]
Upf3 (143190397): regulator of nonsense transcripts 3 [K14328]
Kap-alpha1 (143189993): (RefSeq) karyopherin alpha1 [K15042]
Pen (143195463): importin subunit alpha-5-like [K15043]
Tnpo-SR (143190612): transportin-3 [K15436]
Cse1 (143196114): (RefSeq) chromosome segregation 1 [K18423]
Ranbp16 (143195980): exportin-7 [K18460]
Dbp80 (143193294): ATP-dependent RNA helicase DDX19/DBP5 [K18655; EC 5.6.2.7]
Tnpo (143196860): transportin-1 [K18752]
143203625: importin-4 [K20221]
Karybeta3 (143202878): importin-5 [K20222]
msk (143204231): importin-7 [K20223]
Kr-h2 (143193407): (RefSeq) transmembrane protein 33-containing Krueppel homolog 2 [K20724]
Kap-alpha3 (143193204): importin subunit alpha-4/3 [K23583]
Elys (143202735): protein ELYS [K25129]
Impbeta11 (143190782): importin-11 [K25201]
cdm (143200297): importin-13-like protein cdm [K25202]
143196710: exportin-4 [K25203]
ebo (143202309): exportin-6 [K25204]

The pathway described above: Nucleocytoplasmic transport - Rhynchophorus ferrugineus (red palm weevil)
KEGG pathway rfg03013
Class: Genetic Information Processing > Translation
